RNA processing > RNA modification > tRNA methylation > TRM7-TRM732/TRM734 tRNA cytidine/guanosine-methyltransferase complex > component TRM7
Zostera marina, MapMan bin assignment (PLAZA 5.0)

Identifier: 16.5.7.2.1
Parent bin: RNA processing > RNA modification > tRNA methylation > TRM7-TRM732/TRM734 tRNA cytidine/guanosine-methyltransferase complex

Genes assigned to this bin (1):
- Zosma02g20770
